# Biosynthesis of various plant secondary metabolites - Nocardioides faecalis
KEGG pathway nfc00999
Organism: Nocardioides faecalis (Prokaryotes > Bacteria > Actinomycetota > Nocardioides)
Derived from the reference map by orthology, which does not show that the pathway is active here.
Class: Metabolism > Biosynthesis of other secondary metabolites

Reactions:
L-Methionine => S-Adenosyl-L-methionine. Orthophosphate + Diphosphate + S-Adenosyl-L-methionine <=> ATP + L-Methionine + H2O (R00177, EC 2.5.1.6). Catalysed by S-adenosylmethionine synthetase: metK (KG111_08180).
cis-beta-D-Glucosyl-2-hydroxycinnamate => cis-2-Hydroxycinnamate. cis-beta-D-Glucosyl-2-hydroxycinnamate + H2O <=> cis-2-Hydroxycinnamate + D-Glucose (R04998, EC 3.2.1.21). Catalysed by beta-glucosidase: KG111_09755; beta-glucosidase: KG111_15465, KG111_17465, KG111_17470.
